Pentose phosphate pathway in Baumannia cicadellinicola Hc Homalodisca coagulata

Genome GCF_000013185.1 (Gammaproteobacteria); 6 of 8 orthologous groups present.

- Zwf, Glucose-6-phosphate dehydrogenase (COG0364; EC 1.1.1.49): BCI_RS01525 (WP_011520491.1, 492 aa)
  D-glucose 6-phosphate + NADP(+) = 6-phospho-D-glucono-1,5-lactone + NADPH + H(+)
- Gnd, 6-phosphogluconate dehydrogenase (COG0362; EC 1.1.1.44): BCI_RS01970 (WP_011520573.1, 468 aa)
  6-phospho-D-gluconate + NADP(+) = D-ribulose 5-phosphate + CO2 + NADPH
- Rpe, Ribulose-5-phosphate 3-epimerase (COG0036; EC 5.1.3.1): BCI_RS00110 (WP_041574875.1, 229 aa)
  D-ribulose 5-phosphate = D-xylulose 5-phosphate
- RpiA, Ribose 5-phosphate isomerase A (COG0120; EC 5.3.1.6): BCI_RS03205 (WP_011520803.1, 223 aa)
  aldehydo-D-ribose 5-phosphate = D-ribulose 5-phosphate
- TktA, Transketolase (COG0021; EC 2.2.1.1): BCI_RS00375 (WP_011520286.1, 665 aa)
  D-sedoheptulose 7-phosphate + D-glyceraldehyde 3-phosphate = aldehydo-D-ribose 5-phosphate + D-xylulose 5-phosphate
- TalB, Transaldolase (COG0176; EC 2.2.1.2): BCI_RS00380 (WP_011520287.1, 317 aa)
  D-sedoheptulose 7-phosphate + D-glyceraldehyde 3-phosphate = D-erythrose 4-phosphate + beta-D-fructose 6-phosphate
Not found in this genome: Pgl (COG0363), RpiB (COG0698)
